MapMan bin: Vesicle trafficking > post-Golgi trafficking > target membrane fusion > membrane fusion complexes > Qc-type SNARE components > SYP7-group component
Species: Cucumis sativus L.
Database: MapMan bin assignment (PLAZA 5.0)
Identifier: 22.3.5.1.4.3
Parent bin: Vesicle trafficking > post-Golgi trafficking > target membrane fusion > membrane fusion complexes > Qc-type SNARE components

Genes assigned to this bin (3):
- CsaV3_3G030420
- CsaV3_3G035710
- CsaV3_6G021780
